One subsystem of 16bestgem Scytosiphon promiscuus MALE, a genome-scale metabolic model of Scytosiphon promiscuus: 5 reactions and 48 genes.

- D-glucopyranose + ATP -> D-glucopyranose 6-phosphate + ADP + H+ in the cytosol. ATP:D-glucose 6-phosphotransferase, encoded by (S_promiscuus_M_contig13_2356_1) or (S_promiscuus_M_contig8_17960_1) or (S_promiscuus_M_contig28_8276_1) or (S_promiscuus_M_contig45_13600_1) or (S_promiscuus_M_contig22_6559_1).
- α-D-glucose 6-phosphate <-> β-D-fructofuranose 6-phosphate in the cytosol. beta-D-Glucose 6-phosphate ketol-isomerase, encoded by (S_promiscuus_M_contig18_4293_1) or (S_promiscuus_M_contig46_13898_1) or (S_promiscuus_M_contig12_1845_1) or (S_promiscuus_M_contig21_6187_1) or (S_promiscuus_M_contig12_1845_1 and S_promiscuus_M_contig46_13898_1).
- β-D-fructofuranose 6-phosphate + L-glutamine <-> D-glucosamine 6-phosphate + L-glutamate in the cytosol. D-fructose-6-phosphate amidotransferase, encoded by (S_promiscuus_M_contig37_11395_1) or (S_promiscuus_M_contig14_2952_1) or (S_promiscuus_M_contig1_694_1) or (S_promiscuus_M_contig14_2952_1 and S_promiscuus_M_contig37_11395_1) or (S_promiscuus_M_contig22_6301_1).
- N-acetyl-D-glucosamine 6-phosphate <-> N-acetyl-α-D-glucosamine 1-phosphate in the cytosol. N-Acetyl-D-glucosamine 1-phosphate 1,6-phosphomutase, encoded by (S_promiscuus_M_contig23_6640_1) or (S_promiscuus_M_contig9_19002_1) or (S_promiscuus_M_contig93_19165_1 and S_promiscuus_M_contig33_10569_1 and S_promiscuus_M_contig23_6616_1 and S_promiscuus_M_contig23_6610_1 and S_promiscuus_M_contig93_19161_1 and S_promiscuus_M_contig33_10571_1 and S_promiscuus_M_contig23_6612_1) or (S_promiscuus_M_contig93_19163_1 and S_promiscuus_M_contig13_2584_1 and S_promiscuus_M_contig7_17375_1 and S_promiscuus_M_contig77_17803_1 and S_promiscuus_M_contig77_17775_1 and S_promiscuus_M_contig33_10570_1 and S_promiscuus_M_contig23_6608_1 and S_promiscuus_M_contig33_10572_1 and S_promiscuus_M_contig23_6615_1 and S_promiscuus_M_contig23_6614_1 and S_promiscuus_M_contig23_6595_1 and S_promiscuus_M_contig23_6611_1 and S_promiscuus_M_contig93_19162_1 and S_promiscuus_M_contig93_19151_1 and S_promiscuus_M_contig23_6594_1 and S_promiscuus_M_contig23_6609_1 and S_promiscuus_M_contig7_17373_1 and S_promiscuus_M_contig23_6592_1).
- UTP + N-acetyl-α-D-glucosamine 1-phosphate + H+ -> UDP-N-acetyl-α-D-glucosamine + diphosphate in the cytosol. UTP:N-acetyl-alpha-D-glucosamine-1-phosphate uridylyltransferase, encoded by (S_promiscuus_M_contig25_7391_1) or (S_promiscuus_M_contig20_5825_1) or (S_promiscuus_M_contig31_9950_1) or (S_promiscuus_M_contig25_7235_1) or (S_promiscuus_M_contig7_17432_1) or (S_promiscuus_M_contig20_5825_1 and S_promiscuus_M_contig31_9950_1) or (S_promiscuus_M_contig5_14323_1 and S_promiscuus_M_contig5_14317_1 and S_promiscuus_M_contig5_14319_1).

Genes: S_promiscuus_M_contig13_2356_1, S_promiscuus_M_contig8_17960_1, S_promiscuus_M_contig28_8276_1, S_promiscuus_M_contig45_13600_1, S_promiscuus_M_contig22_6559_1, S_promiscuus_M_contig37_11395_1, S_promiscuus_M_contig14_2952_1, S_promiscuus_M_contig1_694_1, S_promiscuus_M_contig22_6301_1, S_promiscuus_M_contig25_7391_1, S_promiscuus_M_contig20_5825_1, S_promiscuus_M_contig31_9950_1, S_promiscuus_M_contig25_7235_1, S_promiscuus_M_contig7_17432_1, S_promiscuus_M_contig5_14323_1, S_promiscuus_M_contig5_14317_1, S_promiscuus_M_contig5_14319_1, S_promiscuus_M_contig18_4293_1, S_promiscuus_M_contig46_13898_1, S_promiscuus_M_contig12_1845_1, S_promiscuus_M_contig21_6187_1, S_promiscuus_M_contig23_6640_1, S_promiscuus_M_contig9_19002_1, S_promiscuus_M_contig93_19165_1, S_promiscuus_M_contig33_10569_1, S_promiscuus_M_contig23_6616_1, S_promiscuus_M_contig23_6610_1, S_promiscuus_M_contig93_19161_1, S_promiscuus_M_contig33_10571_1, S_promiscuus_M_contig23_6612_1, S_promiscuus_M_contig93_19163_1, S_promiscuus_M_contig13_2584_1, S_promiscuus_M_contig7_17375_1, S_promiscuus_M_contig77_17803_1, S_promiscuus_M_contig77_17775_1, S_promiscuus_M_contig33_10570_1, S_promiscuus_M_contig23_6608_1, S_promiscuus_M_contig33_10572_1, S_promiscuus_M_contig23_6615_1, S_promiscuus_M_contig23_6614_1, S_promiscuus_M_contig23_6595_1, S_promiscuus_M_contig23_6611_1, S_promiscuus_M_contig93_19162_1, S_promiscuus_M_contig93_19151_1, S_promiscuus_M_contig23_6594_1, S_promiscuus_M_contig23_6609_1, S_promiscuus_M_contig7_17373_1, S_promiscuus_M_contig23_6592_1

Subsystem: UDP-N-acetyl-D-glucosamine biosynthesis II